Photosynthesis > photophosphorylation > chlororespiration > NADH dehydrogenase-like (NDH) complex > assembly and maintenance > assembly factor (NDF5)
Sequoiadendron giganteum, MapMan bin assignment (PLAZA 5.0)

Identifier: 1.1.8.1.6.7
Parent bin: Photosynthesis > photophosphorylation > chlororespiration > NADH dehydrogenase-like (NDH) complex > assembly and maintenance

Genes assigned to this bin (1):
- SEGI_06106
